matairesinol biosynthesis

Organism: Quercus lobata
Source: ValleyoakCyc enzyme list, placed on PMN pathways by enzyme name (computationally predicted pathway/genome database)

Identifier: PWY-5466
Pathway class: Lignan Biosynthesis
Linked pathways: (+)-pinoresinol -> sesamin biosynthesis; coniferyl alcohol -> phenylpropanoid biosynthesis
Evidence in the reference record: computational

Summary (from the reference record of this pathway):
General background: Lignans are a group of dimeric and/or oligomeric plant natural compounds of phenylpropanoid origin. They represent a structurally highly diverse compound class that is characterized by a 8,8'-linkage found in the C6-C3 dimers of coniferyl alcohol or other cinnamoyl alcohols although other interunit linkages (e.g. 8-5', 8-O-4) may also occur. Lignans and lignins are biosynthesized in two major branches which descend from the phenylpropanoid pathway. During the conquest of land this pathway has been substantially advanced with consequences for derivative biosyntheses such as for lignins/lignans, hydrolyzable and condensed tannins and flavonoids. Lignans are widespread among the plant kingdom but have not been found in aquatic plants such as algae indicating their crucial contribution to adaptation and fitness of terrestrial plants [PMID 11423139]. The structural biopolymers lignins and lignans accomplish different tasks in plants, lignins are involved in structural support and lignans have been attributed to protection and defense as their primary physiological functions. Taken together lignins and lignans count for about 30% of carbon in vascular plants. Beside their recognized functions as defense compounds in plants some lignans have attracted the attention of scientists because of their application in medicine and human health. Lignans possess most effective health protective and curative properties and have been employed as antioxidants [PMID 14995053], anti-carcinogenic agents [PMID 10800470] [PMID 16311631] and phytoestrogens [PMID 15377220]. Lignans can be subdivided into several structural subfamilies. The matairesinol pathway is an excellent example for a pathway that not only contains several types of lignans but also gives rise to other lignan subfamilies. (+)-pinoresinol (a furofuran) is sequentially converted to (+)-lariciresinol (a benzylaryltetrahydrofuran), (-)-secoisolariciresinol (a dibenzylbutane) and (-)-matairesinol (a dibenzylbutyrolactone) which is an intermediate in the biosynthetic route towards podophyllotoxin (an aryltetrahydronaphthalene) (compare 6-methoxypodophyllotoxin biosynthesis). About the pathway: Most lignans are optically active which results from the stereo-specific linkage that builds the various dimers. The unique protein that mediates the regio- and stereospecificity of bimolecular phenoxy radical coupling to generate oligomeric lignans and polymeric lignins has been identified and characterized [PMID 8994027]. It could be demonstrated that this protein forms a multigene family in plants [PMID 12359517] which are not limited to the formation of lignans but has been found to be involved in other biosyntheses of various phenolics employing corresponding radicals. The protein named 'dirigent protein' (DP) does not express any catalytic activity and serves only to bind and orientate the coniferyl alcohol-derived free radicals [PMID 10859176] [PMID 16023845]. The first step of the biosynthesis therefore includes two proteins, one enzyme which may be a unspecific oxidase and/or laccase and the dirigent protein mediating the radical-radical coupling with two coniferyl alcohol radical substrates [PMID 12135368] [PMID 14992596]. Two distinct enzyme classes of (+)-pinoresinol/(+)-lariciresinol reductase (PLR) have been identified that catalyze the second step in the matairesinol biosynthesis. Those enzymes are bifunctional and catalyze the enantioselective reduction of (+)-pinoresinol and (+)-lariciresinol towards (-)-secoisolaricinol as discovered in Forsythia [PMID 8910615] - left branch of the pathway- or engenders the formation of the opposite enantiomer (+)-secoisolariciresinol from (-)-pinoresinol and (-)-lariciresinol intermediates as demonstrated in western red cedar [PMID 9872995] - right branch of the pathway. Those enantiospecific enzymes have also been found in different species of the same genus [PMID 15949826]. Another bifunctional enzyme, i.e. (-)-secoisolariciresinol dehydrogenase (SDH) affords the formation of (-)-matairesinol [PMID 2037574] via the stable intermediate (-)-lactol [PMID 11278426]. The reaction mechanism was investigated in detail by means of the crystallized protein and it was shown that a catalytic triad with a strictly conserved tyrosine residue [PMID 15653677] was essential for catalytic activity [PMID 16493463].

Reaction steps:
1. 2 coniferyl alcohol + hydrogen peroxide => 2 coniferyl alcohol radical + 2 H2O (EC 1.11.1.7; RXN-17352)
   no enzyme is linked to this step in the database
2. 4 coniferyl alcohol + dioxygen => 4 coniferyl alcohol radical + 2 H2O (EC 1.10.3.2; RXN-17351)
   no enzyme is linked to this step in the database
3. 2 coniferyl alcohol radical => (+)-pinoresinol (EC 1.10.3.-; RXN-8677)
   enzyme: (+)-pinoresinol-forming dirigent protein, encoded by QL02P032479, QL02P032510
   follows step 1
4. H+ + (+)-pinoresinol + NADPH => (+)-lariciresinol + NADP+ (EC 1.23.1.1; RXN-8678)
   enzyme: (-)-pinoresinol reductase, encoded by QL12P000516
   enzyme: (+)-pinoresinol reductase, encoded by QL12P000525, QL12P000574, QL12P000599, QL12P000635, QL12P000710, QL12P000728
5. (+)-lariciresinol + NADPH + H+ => (-)-secoisolariciresinol + NADP+ (EC 1.23.1.2; RXN-8679)
   enzyme: (-)-lariciresinol reductase, encoded by QL12P000516
   enzyme: (+)-lariciresinol reductase, encoded by QL12P000599, QL12P000635, QL12P000710, QL12P000728
6. (-)-secoisolariciresinol + NAD+ => H+ + (3R,4R)-3,4-bis(4-hydroxy-3-methoxybenzyl)tetrahydro-2-furanol + NADH (EC 1.1.1; RXN-8680)
   enzyme: Secoisolariciresinol dehydrogenase, encoded by QL07P037889, QL07P037929, QL07P037934, QL93P1999_0098, QL93P1999_0109, QL93P1999_0114
7. (3R,4R)-3,4-bis(4-hydroxy-3-methoxybenzyl)tetrahydro-2-furanol + NAD+ => H+ + (-)-matairesinol + NADH (EC 1.1.1.-; RXN-8681)
   no enzyme is linked to this step in the database
8. 2 coniferyl alcohol radical => (-)-pinoresinol (RXN-17353)
   no enzyme is linked to this step in the database
   follows step 2, 1
9. (-)-pinoresinol + NADPH + H+ => (-)-lariciresinol + NADP+ (EC 1.23.1.3; RXN-8683)
   enzyme: (-)-pinoresinol reductase, encoded by QL12P000516
   enzyme: (+)-pinoresinol reductase, encoded by QL12P000525, QL12P000574, QL12P000599, QL12P000635, QL12P000710, QL12P000728
10. (-)-lariciresinol + NADPH + H+ => (+)-secoisolariciresinol + NADP+ (EC 1.23.1.4; RXN-8684)
   enzyme: (-)-lariciresinol reductase, encoded by QL12P000516
   enzyme: (+)-lariciresinol reductase, encoded by QL12P000599, QL12P000635, QL12P000710, QL12P000728

Genes (15): QL02P032479, QL02P032510, QL12P000516, QL12P000525, QL12P000574, QL12P000599, QL12P000635, QL12P000710, QL12P000728, QL07P037889, QL07P037929, QL07P037934, QL93P1999_0098, QL93P1999_0109, QL93P1999_0114
